Organism: Prunus persica
Source: PlantRegMap
Method: promoter scan with the factor's binding motif, no further support

Genes with the motif in their promoter (218):
Prupe.1G015500, Prupe.1G025900, Prupe.1G026300, Prupe.1G041000, Prupe.1G043300, Prupe.1G043400, Prupe.1G045900, Prupe.1G059000, Prupe.1G060800, Prupe.1G061800, Prupe.1G100500, Prupe.1G100600, Prupe.1G102000, Prupe.1G111200, Prupe.1G111400, Prupe.1G129400, Prupe.1G138800, Prupe.1G147400, Prupe.1G212800, Prupe.1G221700, Prupe.1G237200, Prupe.1G273600, Prupe.1G276800, Prupe.1G325200, Prupe.1G325300,
Prupe.1G342100, Prupe.1G378900, Prupe.1G389400, Prupe.1G394700, Prupe.1G401200, Prupe.1G417100, Prupe.1G420400, Prupe.1G430100, Prupe.1G444000, Prupe.1G462100, Prupe.1G471600, Prupe.1G472900, Prupe.1G480600, Prupe.1G514100, Prupe.1G533600, Prupe.1G539100, Prupe.1G546600, Prupe.1G552800, Prupe.1G561800, Prupe.2G015700, Prupe.2G035900, Prupe.2G044300, Prupe.2G097700, Prupe.2G111800, Prupe.2G135300,
Prupe.2G137700, Prupe.2G159100, Prupe.2G167000, Prupe.2G195000, Prupe.2G224400, Prupe.2G242500, Prupe.2G251700, Prupe.2G270800, Prupe.2G271800, Prupe.2G275500, Prupe.2G280900, Prupe.2G284500, Prupe.2G293100, Prupe.2G297700, Prupe.2G314300, Prupe.2G314400, Prupe.2G319900, Prupe.2G321100, Prupe.3G007800, Prupe.3G013300, Prupe.3G013500, Prupe.3G019000, Prupe.3G019700, Prupe.3G022900, Prupe.3G023000,
Prupe.3G033100, Prupe.3G057400, Prupe.3G063000, Prupe.3G086800, Prupe.3G095600, Prupe.3G097700, Prupe.3G120900, Prupe.3G138200, Prupe.3G140200, Prupe.3G142700, Prupe.3G156300, Prupe.3G197000, Prupe.3G197700, Prupe.3G230900, Prupe.3G243000, Prupe.3G294100, Prupe.3G294200, Prupe.3G305000, Prupe.4G003500, Prupe.4G012500, Prupe.4G022800, Prupe.4G039600, Prupe.4G050900, Prupe.4G054200, Prupe.4G086000,
Prupe.4G098900, Prupe.4G103600, Prupe.4G108400, Prupe.4G130900, Prupe.4G140200, Prupe.4G145600, Prupe.4G149400, Prupe.4G151200, Prupe.4G165500, Prupe.4G166000, Prupe.4G189300, Prupe.4G213600, Prupe.4G214700, Prupe.4G214800, Prupe.4G235600, Prupe.4G243500, Prupe.4G252800, Prupe.4G264700, Prupe.4G280600, Prupe.4G284500, Prupe.5G011700, Prupe.5G020100, Prupe.5G021600, Prupe.5G022200, Prupe.5G024800,
Prupe.5G034000, Prupe.5G047700, Prupe.5G069300, Prupe.5G082400, Prupe.5G100100, Prupe.5G131100, Prupe.5G132500, Prupe.5G144200, Prupe.5G150600, Prupe.5G161400, Prupe.5G166000, Prupe.5G178200, Prupe.5G184900, Prupe.5G193400, Prupe.5G198900, Prupe.5G202600, Prupe.6G006200, Prupe.6G009900, Prupe.6G023200, Prupe.6G035800, Prupe.6G054500, Prupe.6G058400, Prupe.6G070400, Prupe.6G070500, Prupe.6G082600,
Prupe.6G082900, Prupe.6G086600, Prupe.6G088400, Prupe.6G096400, Prupe.6G104200, Prupe.6G135700, Prupe.6G152500, Prupe.6G190800, Prupe.6G197100, Prupe.6G225200, Prupe.6G241300, Prupe.6G282000, Prupe.6G282100, Prupe.6G283200, Prupe.6G296500, Prupe.6G301700, Prupe.6G312300, Prupe.6G314500, Prupe.6G318000, Prupe.6G332200, Prupe.6G343300, Prupe.6G346400, Prupe.7G001600, Prupe.7G002800, Prupe.7G006800,
Prupe.7G018700, Prupe.7G034000, Prupe.7G034100, Prupe.7G034600, Prupe.7G035900, Prupe.7G046200, Prupe.7G065800, Prupe.7G093700, Prupe.7G106500, Prupe.7G109100, Prupe.7G110200, Prupe.7G127100, Prupe.7G141400, Prupe.7G161800, Prupe.7G163900, Prupe.7G174000, Prupe.7G213100, Prupe.7G244400, Prupe.7G267000, Prupe.7G268100, Prupe.7G271800, Prupe.8G004200, Prupe.8G024200, Prupe.8G036900, Prupe.8G070300,
Prupe.8G071000, Prupe.8G072600, Prupe.8G097400, Prupe.8G104800, Prupe.8G110300, Prupe.8G129600, Prupe.8G166400, Prupe.8G187000, Prupe.8G208600, Prupe.8G210200, Prupe.8G210300, Prupe.8G221500, Prupe.8G246000, Prupe.8G246700, Prupe.8G252400, Prupe.8G257800, Prupe.8G265800, Prupe.8G270200

Regulon: Prupe.2G070600 targets
